Pathway: Pentose phosphate pathway - Candidatus Phytoplasma oryzae
KEGG pathway poe00030
Organism: Candidatus Phytoplasma oryzae (Prokaryotes > Bacteria > Mycoplasmatota > Phytoplasma)
Projected from a reference pathway through KEGG orthologs, so not all of it need apply to this organism.
Only part of this genome's gene assignments is listed here.
Class: Metabolism > Carbohydrate metabolism

The pentose phosphate pathway is a process of glucose turnover that produces NADPH as reducing equivalents and pentoses as essential parts of nucleotides. There are two different phases in the pathway. One is irreversible oxidative phase in which glucose-6P is converted to ribulose-5P by oxidative decarboxylation, and NADPH is generated. The other is reversible non-oxidative phase in which phosphorylated sugars are interconverted to generate xylulose-5P, ribulose-5P, and ribose-5P. Phosphoribosyl pyrophosphate (PRPP) formed from ribose-5P is an activated compound used in the biosynthesis of histidine and purine/pyrimidine nucleotides. This pathway map also shows the Entner-Doudoroff pathway where 6-P-gluconate is dehydrated and then cleaved into pyruvate and glyceraldehyde-3P.

## Reactions
  D-Fructose 6-phosphate => D-Fructose 1,6-bisphosphate. ATP + D-Fructose 6-phosphate <=> ADP + D-Fructose 1,6-bisphosphate (R00756, EC 2.7.1.11). Catalysed by 6-phosphofructokinase 1: PIE28_00470.
